Organism: Actinoplanes digitatis. Proteins placed by automatic annotation (unreviewed entries).

Member: 6-carboxytetrahydropterin synthase (EC 4.1.2.50). Genes: BJ971_003409 (A0A7W7HXZ0)
  7,8-dihydroneopterin 3'-triphosphate + H2O = 6-carboxy-5,6,7,8-tetrahydropterin + triphosphate + acetaldehyde + 2 H(+) [RHEA:27966]

Pathway: 7-cyano-7-deazaguanine biosynthesis (purine metabolism) in Actinoplanes digitatis.
